Pathway: Caprolactam degradation - Spermophilus citellus (European ground squirrel)
KEGG pathway scil00930
Organism: Spermophilus citellus (European ground squirrel)
Genes are placed on KEGG's reference pathway by orthology. The organism may not use every step.
Only part of this genome's gene assignments is listed here.
Class: Metabolism > Xenobiotics biodegradation and metabolism

[Reactions]
* epsilon-Caprolactone => 6-Hydroxyhexanoic acid. epsilon-Caprolactone + H2O <=> 6-Hydroxyhexanoic acid (R03751, EC 3.1.1.17). Catalysed by gluconolactonase: RGN (308639156).
* 6-Hydroxyhexanoic acid => Adipate semialdehyde. 6-Hydroxyhexanoic acid + NADP+ <=> Adipate semialdehyde + NADPH + H+ (R05231, EC 1.1.1.2). Catalysed by alcohol dehydrogenase (NADP+): AKR1A1 (308656152).
* 5-Carboxy-2-pentenoyl-CoA => (3S)-3-Hydroxyadipyl-CoA. 5-Carboxy-2-pentenoyl-CoA + H2O <=> (3S)-3-Hydroxyadipyl-CoA (R06942, EC 4.2.1.17). Catalysed by enoyl-CoA hydratase: ECHS1 (308634253); enoyl-CoA hydratase / long-chain 3-hydroxyacyl-CoA dehydrogenase: HADHA (308632515).
